IMP biosynthesis via de novo pathway in Catenibacillus scindens

Class: Purine metabolism. Proteins placed by automatic annotation (unreviewed entries).

Sub-pathway: N(1)-(5-phospho-D-ribosyl)glycinamide from 5-phospho-alpha-D-ribose 1-diphosphate
Step 1 of 2: amidophosphoribosyltransferase (EC 2.4.2.14). Genes: purF (HNP82_000892, A0A7W8H8K3), HNP82_002005 (A0A7W8M5Z0)
  5-phospho-beta-D-ribosylamine + L-glutamate + diphosphate = 5-phospho-alpha-D-ribose 1-diphosphate + L-glutamine + H2O [RHEA:14905]
Step 2 of 2: phosphoribosylamine--glycine ligase (EC 6.3.4.13). Genes: purD (HNP82_003051, A0A7W8M6A8)
  5-phospho-beta-D-ribosylamine + glycine + ATP = N(1)-(5-phospho-beta-D-ribosyl)glycinamide + ADP + phosphate + H(+) [RHEA:17453]

Sub-pathway: N(2)-formyl-N(1)-(5-phospho-D-ribosyl)glycinamide from N(1)-(5-phospho-D-ribosyl)glycinamide (10-formyl THF route)
Step 1 of 1: phosphoribosylglycinamide formyltransferase 1 (EC 2.1.2.2). Genes: purN (HNP82_003052, A0A7W8M6Z2)
  N(1)-(5-phospho-beta-D-ribosyl)glycinamide + (6R)-10-formyltetrahydrofolate = N(2)-formyl-N(1)-(5-phospho-beta-D-ribosyl)glycinamide + (6S)-5,6,7,8-tetrahydrofolate + H(+) [RHEA:15053]

Sub-pathway: 5-amino-1-(5-phospho-D-ribosyl)imidazole from N(2)-formyl-N(1)-(5-phospho-D-ribosyl)glycinamide
Step 2 of 2: phosphoribosylformylglycinamidine cyclo-ligase (EC 6.3.3.1). Genes: purM (HNP82_003053, A0A7W8HDY0)
  2-formamido-N(1)-(5-O-phospho-beta-D-ribosyl)acetamidine + ATP = 5-amino-1-(5-phospho-beta-D-ribosyl)imidazole + ADP + phosphate + H(+) [RHEA:23032]

Sub-pathway: 5-amino-1-(5-phospho-D-ribosyl)imidazole-4-carboxylate from 5-amino-1-(5-phospho-D-ribosyl)imidazole (N5-CAIR route)
Step 2 of 2: 5-(carboxyamino)imidazole ribonucleotide mutase (EC 5.4.99.18). Genes: purE (HNP82_003054, A0A7W8HCL5)
  5-carboxyamino-1-(5-phospho-D-ribosyl)imidazole + H(+) = 5-amino-1-(5-phospho-D-ribosyl)imidazole-4-carboxylate [RHEA:13193]

Sub-pathway: 5-amino-1-(5-phospho-D-ribosyl)imidazole-4-carboxamide from 5-amino-1-(5-phospho-D-ribosyl)imidazole-4-carboxylate
Step 1 of 2: phosphoribosylaminoimidazolesuccinocarboxamide synthase (EC 6.3.2.6). Genes: purC (HNP82_002395, A0A7W8M660)
  5-amino-1-(5-phospho-D-ribosyl)imidazole-4-carboxylate + L-aspartate + ATP = (2S)-2-[5-amino-1-(5-phospho-beta-D-ribosyl)imidazole-4-carboxamido]succinate + ADP + phosphate + 2 H(+) [RHEA:22628]
Step 2 of 2: adenylosuccinate lyase (EC 4.3.2.2). Genes: HNP82_000014 (A0A7W8H792)
  (2S)-2-[5-amino-1-(5-phospho-beta-D-ribosyl)imidazole-4-carboxamido]succinate = 5-amino-1-(5-phospho-beta-D-ribosyl)imidazole-4-carboxamide + fumarate [RHEA:23920]
  N(6)-(1,2-dicarboxyethyl)-AMP = fumarate + AMP [RHEA:16853]
